Pathway: Phenylalanine metabolism - Salicibibacter kimchii
KEGG pathway rue00360
Organism: Salicibibacter kimchii (Prokaryotes > Bacteria > Bacilli > Salicibibacter)
Genes are placed on KEGG's reference pathway by orthology. The organism may not use every step.
Only part of this genome's gene assignments is listed here.
Class: Metabolism > Amino acid metabolism

Reactions:
  2-Hydroxy-2,4-pentadienoate => 4-Hydroxy-2-oxopentanoate. 2-Hydroxy-2,4-pentadienoate + H2O <=> 4-Hydroxy-2-oxopentanoate (R02601, EC 4.2.1.80). Catalysed by 2-keto-4-pentenoate hydratase: DT065_12690, DT065_13780, DT065_15105, DT065_15195.
  4-Hydroxy-2-oxopentanoate => Acetaldehyde. Acetaldehyde + Pyruvate <=> 4-Hydroxy-2-oxopentanoate (R00750, EC 4.1.3.39). Catalysed by 4-hydroxy 2-oxovalerate aldolase: dmpG (DT065_12685), dmpG (DT065_13790), dmpG (DT065_15115), dmpG (DT065_15205).
  Acetaldehyde <=> Acetyl-CoA. Acetaldehyde + CoA + NAD+ <=> Acetyl-CoA + NADH + H+ (R00228, EC 1.2.1.10). Catalysed by acetaldehyde dehydrogenase: DT065_12680, DT065_15110.
  2-(1,2-Epoxy-1,2-dihydrophenyl)acetyl-CoA <=> 2-Oxepin-2(3H)-ylideneacetyl-CoA (R09837, EC 5.3.3.18). Catalysed by 2-(1,2-epoxy-1,2-dihydrophenyl)acetyl-CoA isomerase: DT065_03690, DT065_10965.
  3-Oxo-5,6-dehydrosuberyl-CoA => 5-Carboxy-2-pentenoyl-CoA. 3-Oxo-5,6-dehydrosuberyl-CoA + CoA <=> 5-Carboxy-2-pentenoyl-CoA + Acetyl-CoA (R09839, EC 2.3.1.223). Catalysed by 2-(1,2-epoxy-1,2-dihydrophenyl)acetyl-CoA isomerase: DT065_03690, DT065_10965.
  (3S)-3-Hydroxyadipyl-CoA => 3-Oxoadipyl-CoA. (3S)-3-Hydroxyadipyl-CoA + NAD+ <=> 3-Oxoadipyl-CoA + NADH + H+ (R06941, EC 1.1.1.157). Catalysed by 3-hydroxybutyryl-CoA dehydrogenase: DT065_03350, DT065_03365, DT065_03580.
  Phenylpyruvate <=> L-Phenylalanine. L-Phenylalanine + 2-Oxoglutarate <=> Phenylpyruvate + L-Glutamate (R00694, EC 2.6.1.1, 2.6.1.9). Catalysed by aspartate aminotransferase: DT065_02025; histidinol-phosphate aminotransferase: DT065_01920, DT065_14160.
  D-Phenylalanine <=> Phenylpyruvate. D-Phenylalanine + 2-Oxoglutarate <=> Phenylpyruvate + D-Glutamate (R01582, EC 2.6.1.21). Catalysed by D-alanine transaminase: dat (DT065_01215).
  2-Phenylacetamide => Phenylacetic acid. 2-Phenylacetamide + H2O <=> Phenylacetic acid + Ammonia (R02540, EC 3.5.1.4). Catalysed by amidase: DT065_13445, DT065_15280.
